Gluconeogenesis in Acetonema longum DSM 6540

Class: Carbohydrate biosynthesis. Proteins placed by automatic annotation (unreviewed entries).

Member: triose-phosphate isomerase (EC 5.3.1.1). Genes: tpiA (ALO_11584, F7NJQ9)
  D-glyceraldehyde 3-phosphate = dihydroxyacetone phosphate [RHEA:18585]
Member: phosphoenolpyruvate carboxykinase (ATP) (EC 4.1.1.49). Genes: pckA (ALO_09609, F7NIL9)
  oxaloacetate + ATP = phosphoenolpyruvate + ADP + CO2 [RHEA:18617]
Member: L-serine ammonia-lyase (EC 4.3.1.17). Genes: ALO_16097 (F7NM92)
  L-serine = pyruvate + NH4(+) [RHEA:19169]
